Organism: Eudyptes sclateri. Proteins placed by automatic annotation (unreviewed entries).

Other members. Genes: FADS1_1 (FQV14_0014640, A0A8J4K1L6)

Pathway: polyunsaturated fatty acid biosynthesis (lipid metabolism) in Eudyptes sclateri.
